MapMan bin: RNA processing > RNA modification > mRNA methylation
Species: Setaria viridis
Database: MapMan bin assignment (PLAZA 5.0)
Identifier: 16.5.8
Parent bin: RNA processing > RNA modification
Child terms with annotated genes: RNA processing > RNA modification > mRNA methylation > adenosine N6-methylation (8); RNA processing > RNA modification > mRNA methylation > N6-methyladenosine methylation reading (11); RNA processing > RNA modification > mRNA methylation > N6-methyladenosine demethylation (3); RNA processing > RNA modification > mRNA methylation > N6-methylated AMP degradation (1)

RNA processing > RNA modification > mRNA methylation > adenosine N6-methylation (8):
- LOC117835979 (protein virilizer homolog)
- LOC117837563 (uncharacterized LOC117837563)
- LOC117838123 (uncharacterized LOC117838123)
- LOC117840267 (E3 ubiquitin-protein ligase HAKAI homolog)
- LOC117858288 (FKBP12-interacting protein of 37 kDa)
- LOC117858318 (FKBP12-interacting protein of 37 kDa)
- LOC117866514 (probable N(6)-adenosine-methyltransferase MT-A70-like)
- Sevir.4G161900

RNA processing > RNA modification > mRNA methylation > N6-methyladenosine methylation reading (11):
- LOC117837507 (YTH domain-containing protein ECT4)
- LOC117838952 (YTH domain-containing protein ECT4)
- LOC117840142 (YTH domain-containing protein ECT4)
- LOC117843619 (YTH domain-containing protein ECT4)
- LOC117849586 (uncharacterized LOC117849586)
- LOC117856931 (uncharacterized LOC117856931)
- LOC117857584 (uncharacterized LOC117857584)
- LOC117860823 (YTH domain-containing protein ECT4)
- LOC117860907 (YTH domain-containing protein ECT2)
- LOC117862772 (uncharacterized LOC117862772)
- LOC117863474 (YTH domain-containing protein ECT3)

RNA processing > RNA modification > mRNA methylation > N6-methyladenosine demethylation (3):
- LOC117847955 (RNA demethylase ALKBH9B)
- LOC117848486 (RNA demethylase ALKBH10B)
- LOC117851612 (RNA demethylase ALKBH9B)

RNA processing > RNA modification > mRNA methylation > N6-methylated AMP degradation (1):
- LOC117846431 (N6-mAMP deaminase)
